Gut microbiome atlas model msp_0694: D-Glutamine and D-glutamate metabolism
Organism: unclassified Parabacteroides (metagenomic species pangenome msp_0694)
4 reactions.
The model file names no subsystems; reactions are grouped by the subsystem or pathway that their identifiers have in BiGG, VMH, KEGG or MetaCyc, so a group may be only a fragment of its pathway.

reaction | equation | compartment | EC | gene rule | PMID
L-Glutamate racemase | L-Glutamate <=> D-Glutamate | cytosol | 5.1.1.3 | - | -
UDP-N-acetylmuramoyl-L-alanine:D-glutamate ligase(ADP-forming) | ATP + D-Glutamate + UDP-N-acetylmuramoyl-L-alanine => ADP + Phosphate + H+ + UDP-N-acetylmuramoyl-L-alanyl-D-glutamate | cytosol | 6.3.2.9 | - | -
D-Glutamine amidohydrolase | H2O + D-Glutamine => NH3 + D-Glutamate | cytosol | 3.5.1.2, 3.5.1.35, 3.5.1.38 | - | -
UDP-N-acetylmuramate:L-alanine ligase (ADP-forming) | ATP + L-Alanine + UDP-MurNAc => ADP + Phosphate + H+ + UDP-N-acetylmuramoyl-L-alanine | cytosol | 6.3.2.8 | - | -